Porphyrin metabolism

Organism: Mus musculus
Source: Reactome R-MMU-189445; GO: porphyrin-containing compound metabolic process (GO:0006778)

Inferred computationally, by protein orthology, from the curated human pathway; names of forms and residue numbers follow that pathway's proteins.

Part of: Metabolism
Contains the pathways:
- Heme biosynthesis
- Heme degradation

Participating genes (sub-pathways included) (27): Abcc1, Abcc2, Abcg2, Alad, Alas1, Alas2, Alb, Blvra, Blvrb, Cox10, Cox15, Cpox, Fabp1, Fech, Flvcr1, Gsta3, Hmbs, Hmox1, Hmox2, Ppox, Slco1b2, Slco2b1, Ugt1a1, Ugt1a2, Ugt1a5, Urod, Uros